Organism: Dioscorea dumetorum
Source: MapMan bin assignment (PLAZA 5.0)

Genes assigned to this bin (8):
DDU872G0007, DDU506G0264, DDU693G0096, DDU402G0006, DDU333G0005, DDU693G0122, DDU389G0040, DDU402G0001

MapMan bin: Cell cycle organisation > organellar DNA replication > single-stranded DNA (ssDNA) maintenance > ssDNA-binding protein (OSB)
Identifier: 13.5.5.2
Parent bin: Cell cycle organisation > organellar DNA replication > single-stranded DNA (ssDNA) maintenance
